Protein homeostasis > ubiquitin-proteasome system > ubiquitin-fold protein conjugation > ubiquitin conjugation (ubiquitylation) > polyubiquitination > ligating E3 protein (RGLG)
Solanum lycopersicum, MapMan bin assignment (MapMan store resource 539)

Identifier: 19.2.2.1.5.2
Parent bin: Protein homeostasis > ubiquitin-proteasome system > ubiquitin-fold protein conjugation > ubiquitin conjugation (ubiquitylation) > polyubiquitination

Genes assigned to this bin (4):
LOC101245289, LOC101249812, LOC101253786, RFP1
